Carbohydrate-active enzymes of one genome, by CAZy family (locus or protein name [GenBank protein]).
Glycoside Hydrolases (GH) in 17 proteins; GlycosylTransferases (GT) in 25 proteins; Polysaccharide Lyases (PL) in 1 proteins; Carbohydrate Esterases (CE) in 10 proteins; Auxiliary Activitys (AA) in 1 proteins; Carbohydrate-Binding Modules (CBM) in 14 proteins

GH3 (1): PWJ66_08860 (NagZ) [WEA41031.1]
GH5 (1): PWJ66_06235 [WEA41509.1]
GH13 (1): PWJ66_03235 [WEA39955.1]
GH18 (1): PWJ66_18105 [WEA38529.1]
GH23 (2): PWJ66_03320 [WEA39971.1]; PWJ66_23765 [WEA41781.1]
GH73 (3): PWJ66_02895 [WEA39888.1]; PWJ66_02830 [WEA39877.1]; PWJ66_11275 [WEA37276.1]
GH73+CBM50 (1): PWJ66_08170 [WEA40900.1]
GH126 (1): PWJ66_14905 [WEA37954.1]
GH170 (1): PWJ66_15710 [WEA38109.1]
GHnc (3): PWJ66_22970 [WEA41737.1]; PWJ66_09850 [WEA41219.1]; PWJ66_13780 [WEA37741.1]
GT2 (8): PWJ66_02050 [WEA39728.1]; PWJ66_00700 [WEA39480.1]; PWJ66_05375 [WEA40363.1]; PWJ66_18785 [WEA38657.1]; PWJ66_18115 [WEA38531.1]; PWJ66_12500 [WEA37502.1]; PWJ66_14890 [WEA37951.1]; PWJ66_14070 [WEA37796.1]
GT4 (5): PWJ66_05365 [WEA41503.1]; PWJ66_05360 [WEA40361.1]; PWJ66_18215 [WEA38550.1]; PWJ66_06775 (BshA) [WEA40630.1]; PWJ66_14065 [WEA37795.1]
GT26 (1): PWJ66_02825 [WEA39876.1]
GT28 (1): PWJ66_10960 [WEA41424.1]
GT51 (4): PWJ66_16985 [WEA38355.1]; PWJ66_07220 [WEA40714.1]; PWJ66_02425 [WEA39798.1]; PWJ66_17820 [WEA38475.1]
GT119 (4): PWJ66_04170 [WEA40134.1]; PWJ66_04380 (FtsW) [WEA40174.1]; PWJ66_20515 [WEA38952.1]; PWJ66_02265 [WEA39767.1]
GTnc (2): PWJ66_02025 [WEA39723.1]; PWJ66_03060 (PseG) (fragment) [WEA39921.1]
PL9 (1): PWJ66_13590 [WEA37704.1]
CE4 (7): PWJ66_18120 [WEA38532.1]; PWJ66_10910 [WEA41415.1]; PWJ66_19385 [WEA38753.1]; PWJ66_21210 [WEA39088.1]; PWJ66_01910 [WEA39701.1]; PWJ66_13065 [WEA37604.1]; PWJ66_15265 [WEA38023.1]
CE9 (3): PWJ66_08435 (NagA) [WEA40953.1]; PWJ66_15750 (NagA) [WEA38117.1]; PWJ66_03465 (NagA) [WEA39997.1]
AA10+CBM5 (1): PWJ66_12715 [WEA41557.1]
CBM50 (7): PWJ66_07640 [WEA40795.1]; PWJ66_06540 [WEA40585.1]; PWJ66_06955 (SafA) [WEA40664.1]; PWJ66_19580 [WEA38792.1]; PWJ66_15920 [WEA38149.1]; PWJ66_01710 [WEA39661.1]; PWJ66_22630 [WEA39356.1]
CBM50+CBM50 (3): PWJ66_22405 [WEA39312.1]; PWJ66_22560 [WEA39342.1]; PWJ66_02930 [WEA39895.1]
CBM50+CBM50+CBM50+GH18 (1): PWJ66_16575 [WEA38274.1]
CBM50+CBM50+GH18 (1): PWJ66_20140 [WEA41607.1]

Name of this entry: Lysinibacillus fusiformis G5.M11b.